EMBL GEMs Duganella zoogloeoides ATCC 25935: Amino acids and related molecules
Organism: Duganella zoogloeoides ATCC 25935
6 reactions and 3 genes.
The model file names no subsystems; reactions are grouped by the subsystem or pathway that their identifiers have in BiGG, VMH, KEGG or MetaCyc, so a group may be only a fragment of its pathway.

1. Dihydroxy acid dehydratase  2 3 dihydroxy 3 methylpentanoate
   (R)-2,3-Dihydroxy-3-methylpentanoate => H2O + R 2 Oxo 3 methylpentanoate  (cytosol)
   Genes: F460_RS0114275 [WP_019922405_1]

2. Isoleucine dehydrogenase, EC 1.4.1.20, 1.4.1.9
   H2O + L-Isoleucine + NAD+ <=> H+ + NADH + Ammonium + R 2 Oxo 3 methylpentanoate  (cytosol)

3. Gamma glutamyltransferase, EC 3.4.19, 3.4.19.13
   Reduced glutathione + H2O <=> Cys-Gly + L-Glutamate  (extracellular space)
   Genes: ggt [WP_019921410_1]

4. Histidinol phosphate transaminase, EC 2.6.1.9
   L-Glutamate + 3-(Imidazol-4-yl)-2-oxopropyl phosphate => 2-Oxoglutarate + H+ + L-Histidinol phosphate  (cytosol)
   Genes: F460_RS0111065 [WP_019921777_1]

5. Methylmalonate semialdehyde dehydrogenase  acylating
   CoA + NAD+ + S Methylmalonate semialdehyde => CO2 + NADH + Propanoyl-CoA  (cytosol)

6. 5 deoxyribos 5 ylhomocysteinase, EC 4.4.1.21
   H2O + S-Ribosyl-L-homocysteine => L-Homocysteine + D-Ribose  (cytosol)